Protein ubiquitination in Sodiomyces alkalinus F11

Class: Protein modification. Proteins placed by automatic annotation (unreviewed entries).

Member: peptidylprolyl isomerase (EC 5.2.1.8). Genes: SODALDRAFT_311717 (A0A3N2PW80)
  [protein]-peptidylproline (omega=180) = [protein]-peptidylproline (omega=0) [RHEA:16237]
Other members. Genes: SODALDRAFT_79536 (A0A3N2PLH9), SODALDRAFT_337120 (A0A3N2PMU9), SODALDRAFT_328390 (A0A3N2PNT3), SODALDRAFT_217615 (A0A3N2PPI0), SODALDRAFT_344891 (A0A3N2PUC5), SODALDRAFT_333460 (A0A3N2PWE0), SODALDRAFT_138105 (A0A3N2PZ75), SODALDRAFT_309943 (A0A3N2Q055), SODALDRAFT_338772 (A0A3N2Q3W3), SODALDRAFT_292634 (A0A3N2Q4S2), SODALDRAFT_326039 (A0A3N2Q514), SODALDRAFT_336062 (A0A3N2Q663), SODALDRAFT_28970 (A0A3N2Q8G0), SODALDRAFT_305079 (A0A3N2Q8Z4), SODALDRAFT_269198 (A0A3N2QAI7)
